A KEGG organism pathway
Organism: Polynucleobacter corsicus (Prokaryotes > Bacteria > Betaproteobacteria > Polynucleobacter)
The steps and any description are KEGG's general ones. This genome's genes are matched to them by orthology.

## Reactions
  Crotonoyl-CoA => (S)-3-Hydroxybutanoyl-CoA. (S)-3-Hydroxybutanoyl-CoA <=> Crotonoyl-CoA + H2O (R03026, EC 4.2.1.17). Catalysed by enoyl-CoA hydratase: C2747_00820.
  3-Hydroxyaminophenol <=> Aminohydroquinone (R06988, EC 5.4.4.3). Catalysed by 3-(hydroxyamino)phenol mutase: glnA (C2747_05985).
  3-Hydroxyaminophenol <=> 4-Aminocatechol (R09284, EC 5.4.4.3). Catalysed by 3-(hydroxyamino)phenol mutase: glnA.

The pathway described above: Aminobenzoate degradation - Polynucleobacter corsicus
KEGG pathway pcos00627
Class: Metabolism > Xenobiotics biodegradation and metabolism
